A KEGG organism pathway
Organism: Lactobacillus johnsonii DPC 6026 (Prokaryotes > Bacteria > Bacilli > Lactobacillus)
Genes are placed on KEGG's reference pathway by orthology. The organism may not use every step.

## Reactions
- trans-3-Chloro-2-propene-1-ol => trans-3-Chloroallyl aldehyde. trans-3-Chloro-2-propene-1-ol + NAD+ <=> trans-3-Chloroallyl aldehyde + NADH + H+ (R05233, EC 1.1.1.1). Catalysed by acetaldehyde dehydrogenase / alcohol dehydrogenase: LJP_1525c.
- cis-3-Chloro-2-propene-1-ol => cis-3-Chloroallyl aldehyde. cis-3-Chloro-2-propene-1-ol + NAD+ <=> cis-3-Chloroallyl aldehyde + NADH + H+ (R05234, EC 1.1.1.1). Catalysed by acetaldehyde dehydrogenase / alcohol dehydrogenase: LJP_1525c.

Name of this pathway: Chloroalkane and chloroalkene degradation - Lactobacillus johnsonii DPC 6026
KEGG pathway ljh00625
Class: Metabolism > Xenobiotics biodegradation and metabolism
